Pathway: Novobiocin biosynthesis - Arcobacter ellisii
KEGG pathway aell00401
Organism: Arcobacter ellisii (Prokaryotes > Bacteria > Campylobacterota > Arcobacter)
Projected from a reference pathway through KEGG orthologs, so not all of it need apply to this organism.
Class: Metabolism > Biosynthesis of other secondary metabolites

Reactions:
* L-Tyrosine <=> 3-(4-Hydroxyphenyl)pyruvate. L-Tyrosine + 2-Oxoglutarate <=> 3-(4-Hydroxyphenyl)pyruvate + L-Glutamate (R00734, EC 2.6.1.1, 2.6.1.9). Catalysed by aspartate aminotransferase: aspB (AELL_1056); histidinol-phosphate aminotransferase: hisC (AELL_2593).
* Prephenate => 3-(4-Hydroxyphenyl)pyruvate. Prephenate + NAD+ <=> 3-(4-Hydroxyphenyl)pyruvate + CO2 + NADH + H+ (R01728, EC 1.3.1.12). Catalysed by prephenate dehydrogenase: tyrA (AELL_1478).
